Molybdopterin biosynthesis in Mannheimia varigena USDA-ARS-USMARC-1296

Class: Cofactor biosynthesis. Proteins placed by automatic annotation (unreviewed entries).

Member: molybdopterin synthase (EC 2.8.1.12). Genes: X808_10770 (W0QCM1)
  2 [molybdopterin-synthase sulfur-carrier protein]-C-terminal-Gly-aminoethanethioate + cyclic pyranopterin phosphate + H2O = molybdopterin + 2 [molybdopterin-synthase sulfur-carrier protein]-C-terminal Gly-Gly + 2 H(+) [RHEA:26333]
Member: molybdopterin adenylyltransferase (EC 2.7.7.75). Genes: X808_20010 (W0QC93)
  molybdopterin + ATP + H(+) = adenylyl-molybdopterin + diphosphate [RHEA:31331]
Member: molybdopterin molybdotransferase (EC 2.10.1.1). Genes: X808_14410 (W0QFE5)
  adenylyl-molybdopterin + molybdate = Mo-molybdopterin + AMP + H(+) [RHEA:35047]
Member: GTP 3',8-cyclase (EC 4.1.99.22). Genes: moaA (X808_10740, W0QBC5)
  GTP + AH2 + S-adenosyl-L-methionine = (8S)-3',8-cyclo-7,8-dihydroguanosine 5'-triphosphate + 5'-deoxyadenosine + L-methionine + A + H(+) [RHEA:49576]
Member: cyclic pyranopterin monophosphate synthase (EC 4.6.1.17). Genes: moaC (X808_10750, W0QEE9)
  (8S)-3',8-cyclo-7,8-dihydroguanosine 5'-triphosphate = cyclic pyranopterin phosphate + diphosphate [RHEA:49580]
